Organism: Rhodoferax sediminis. Proteins placed by automatic annotation (unreviewed entries).

Member: D-alanine--D-alanine ligase (EC 6.3.2.4). Genes: ddl (EUB48_18370, A0A515DF55)
  2 D-alanine + ATP = D-alanyl-D-alanine + ADP + phosphate + H(+) [RHEA:11224]
Member: UDP-N-acetylmuramate dehydrogenase (EC 1.3.1.98). Genes: murB (EUB48_16850, A0A515DEC1)
  UDP-N-acetyl-alpha-D-muramate + NADP(+) = UDP-N-acetyl-3-O-(1-carboxyvinyl)-alpha-D-glucosamine + NADPH + H(+) [RHEA:12248]
Member: glutamate racemase (EC 5.1.1.3). Genes: murI (EUB48_08380, A0A515DA66)
  L-glutamate = D-glutamate [RHEA:12813]
Member: UDP-N-acetylmuramoyl-L-alanine--D-glutamate ligase (EC 6.3.2.9). Genes: murD (EUB48_18390, A0A515DF68)
  UDP-N-acetyl-alpha-D-muramoyl-L-alanine + D-glutamate + ATP = UDP-N-acetyl-alpha-D-muramoyl-L-alanyl-D-glutamate + ADP + phosphate + H(+) [RHEA:16429]
Member: UDP-N-acetylglucosamine 1-carboxyvinyltransferase (EC 2.5.1.7). Genes: murA (EUB48_03915, A0A515D812)
  phosphoenolpyruvate + UDP-N-acetyl-alpha-D-glucosamine = UDP-N-acetyl-3-O-(1-carboxyvinyl)-alpha-D-glucosamine + phosphate [RHEA:18681]
Member: UDP-N-acetylmuramate--L-alanine ligase (EC 6.3.2.8). Genes: murC (EUB48_18375, A0A515DF48)
  UDP-N-acetyl-alpha-D-muramate + L-alanine + ATP = UDP-N-acetyl-alpha-D-muramoyl-L-alanine + ADP + phosphate + H(+) [RHEA:23372]
Member: UDP-N-acetylmuramoyl-L-alanyl-D-glutamate--2,6-diaminopimelate ligase (EC 6.3.2.13). Genes: murE (EUB48_18405, A0A515DF90)
  UDP-N-acetyl-alpha-D-muramoyl-L-alanyl-D-glutamate + meso-2,6-diaminopimelate + ATP = UDP-N-acetyl-alpha-D-muramoyl-L-alanyl-gamma-D-glutamyl-meso-2,6-diaminopimelate + ADP + phosphate + H(+) [RHEA:23676]
Member: peptidoglycan glycosyltransferase (EC 2.4.99.28). Genes: EUB48_03785 (A0A515D7W8), EUB48_09025 (A0A515DAG0), mtgA (EUB48_18340, A0A515DF52), ftsW (EUB48_18385, A0A515DF57), rodA (EUB48_18300, A0A515DF63)
  [GlcNAc-(1->4)-Mur2Ac(oyl-L-Ala-gamma-D-Glu-L-Lys-D-Ala-D-Ala)](n)-di-trans,octa-cis-undecaprenyl diphosphate + beta-D-GlcNAc-(1->4)-Mur2Ac(oyl-L-Ala-gamma-D-Glu-L-Lys-D-Ala-D-Ala)-di-trans,octa-cis-undecaprenyl diphosphate = [GlcNAc-(1->4)-Mur2Ac(oyl-L-Ala-gamma-D-Glu-L-Lys-D-Ala-D-Ala)](n+1)-di-trans,octa-cis-undecaprenyl diphosphate + di-trans,octa-cis-undecaprenyl diphosphate + H(+) [RHEA:23708]
Member: UDP-N-acetylmuramoyl-tripeptide--D-alanyl-D-alanine ligase (EC 6.3.2.10). Genes: murF (EUB48_18400, A0A515DHJ7)
  D-alanyl-D-alanine + UDP-N-acetyl-alpha-D-muramoyl-L-alanyl-gamma-D-glutamyl-meso-2,6-diaminopimelate + ATP = UDP-N-acetyl-alpha-D-muramoyl-L-alanyl-gamma-D-glutamyl-meso-2,6-diaminopimeloyl-D-alanyl-D-alanine + ADP + phosphate + H(+) [RHEA:28374]
Member: phospho-N-acetylmuramoyl-pentapeptide-transferase (EC 2.7.8.13). Genes: mraY (EUB48_18395, A0A515DF49)
  UDP-N-acetyl-alpha-D-muramoyl-L-alanyl-gamma-D-glutamyl-meso-2,6-diaminopimeloyl-D-alanyl-D-alanine + di-trans,octa-cis-undecaprenyl phosphate = di-trans,octa-cis-undecaprenyl diphospho-N-acetyl-alpha-D-muramoyl-L-alanyl-D-glutamyl-meso-2,6-diaminopimeloyl-D-alanyl-D-alanine + UMP [RHEA:28386]
Member: undecaprenyldiphospho-muramoylpentapeptide beta-N-acetylglucosaminyltransferase (EC 2.4.1.227). Genes: murG (EUB48_18380, A0A515DF59)
  di-trans,octa-cis-undecaprenyl diphospho-N-acetyl-alpha-D-muramoyl-L-alanyl-D-glutamyl-meso-2,6-diaminopimeloyl-D-alanyl-D-alanine + UDP-N-acetyl-alpha-D-glucosamine = di-trans,octa-cis-undecaprenyl diphospho-[N-acetyl-alpha-D-glucosaminyl-(1->4)]-N-acetyl-alpha-D-muramoyl-L-alanyl-D-glutamyl-meso-2,6-diaminopimeloyl-D-alanyl-D-alanine + UDP + H(+) [RHEA:31227]
Other members. Genes: murJ (EUB48_06225, A0A515D947), ftsI (EUB48_18410, A0A515DF60), EUB48_20240 (A0A515DG54), mrdA (EUB48_20375, A0A515DG67)

Pathway: peptidoglycan biosynthesis (cell wall biogenesis) in Rhodoferax sediminis.
